Organism: Ananas comosus
Source: MapMan bin assignment (PLAZA 5.0)

Genes assigned to this bin (1):
- Aco016884

MapMan bin: Phytohormone action > signalling peptides > NCRP (non-cysteine-rich-peptide) category > GLV/RGF/CLEL-peptide activity > RGF-precursor polypeptide
Identifier: 11.10.1.8.1
Parent bin: Phytohormone action > signalling peptides > NCRP (non-cysteine-rich-peptide) category > GLV/RGF/CLEL-peptide activity
